Clusters of the STRING functional association network
Organism: Sorghum bicolor
Each line gives the genes, then the name.

A0A1B6PI98, C5XYG8_SORBI, C5Y3Z5_SORBI, C5YP18_SORBI, TIL-1 -> Mpv17/PMP22
SORBI_K000800, A0A194YHK8, A0A194YL42, A0A194YR46, A0A194YRX3, A0A1B6PE69, A0A1B6PG13, A0A1B6PTS5, A0A1B6Q5G1, A0A1B6Q6P2, A0A1B6QI76, A0A1B6QJZ8, A0A1B6QM38, A0A1B6QQ14, A0A1W0VW91, A0A1W0W601, A0A1W0W6J6, A0A1Z5R533, A0A1Z5R7R9, A0A1Z5RCL0, A0A1Z5RQS6, A0A1Z5S4X0, A0A1Z5S6W9, C5WMQ2_SORBI, C5WN50_SORBI, C5WQT6_SORBI, C5WQT7_SORBI, C5WR95_SORBI, C5WR97_SORBI, C5WUX2_SORBI, C5WYG6_SORBI, C5X721_SORBI, C5X8I7_SORBI, C5X8Z3_SORBI, C5XDI7_SORBI, C5XF33_SORBI, C5XFB6_SORBI, C5XHN0_SORBI, C5XHY8_SORBI, C5XLP9_SORBI, C5XQ57_SORBI, C5XR17_SORBI, C5XVD7_SORBI, C5XWD5_SORBI, C5XX36_SORBI, C5Y3K9_SORBI, C5Y8J9_SORBI, C5YHD0_SORBI, C5YPJ4_SORBI, C5YXY2_SORBI, C5YZ09_SORBI, C5Z1L0_SORBI, C5Z4G9_SORBI, C5Z5Q9_SORBI, C5Z6N7_SORBI -> Sealing of the nuclear envelope (NE) by ESCRT-III, and Ubiquitin-dependent protein catabolic process via the multivesicular body sorting pathway
SORBI_K000800, A0A194YHK8, A0A194YL42, A0A194YR46, A0A1B6PE69, A0A1B6PTS5, A0A1B6Q5G1, A0A1B6Q6P2, A0A1B6QI76, A0A1B6QJZ8, A0A1B6QM38, A0A1B6QQ14, A0A1W0VW91, A0A1W0W601, A0A1W0W6J6, A0A1Z5R533, A0A1Z5R7R9, A0A1Z5RCL0, A0A1Z5RQS6, A0A1Z5S4X0, A0A1Z5S6W9, C5WMQ2_SORBI, C5WN50_SORBI, C5WQT6_SORBI, C5WQT7_SORBI, C5WR95_SORBI, C5WR97_SORBI, C5WUX2_SORBI, C5WYG6_SORBI, C5X721_SORBI, C5X8I7_SORBI, C5XDI7_SORBI, C5XF33_SORBI, C5XHN0_SORBI, C5XHY8_SORBI, C5XLP9_SORBI, C5XQ57_SORBI, C5XR17_SORBI, C5XVD7_SORBI, C5XWD5_SORBI, C5XX36_SORBI, C5Y3K9_SORBI, C5Y8J9_SORBI, C5YHD0_SORBI, C5YPJ4_SORBI, C5YXY2_SORBI, C5YZ09_SORBI, C5Z1L0_SORBI, C5Z5Q9_SORBI, C5Z6N7_SORBI -> Sealing of the nuclear envelope (NE) by ESCRT-III, and Ubiquitin-dependent protein catabolic process via the multivesicular body sorting pathway
SORBI_K000800, A0A194YHK8, A0A194YL42, A0A194YR46, A0A1B6PE69, A0A1B6PTS5, A0A1B6Q5G1, A0A1B6Q6P2, A0A1B6QM38, A0A1B6QQ14, A0A1W0VW91, A0A1W0W601, A0A1W0W6J6, A0A1Z5R7R9, A0A1Z5RCL0, A0A1Z5S4X0, A0A1Z5S6W9, C5WMQ2_SORBI, C5WN50_SORBI, C5WQT6_SORBI, C5WQT7_SORBI, C5WR95_SORBI, C5WR97_SORBI, C5WUX2_SORBI, C5WYG6_SORBI, C5X721_SORBI, C5X8I7_SORBI, C5XDI7_SORBI, C5XF33_SORBI, C5XHN0_SORBI, C5XHY8_SORBI, C5XLP9_SORBI, C5XQ57_SORBI, C5XR17_SORBI, C5XVD7_SORBI, C5XX36_SORBI, C5Y3K9_SORBI, C5Y8J9_SORBI, C5YHD0_SORBI, C5YPJ4_SORBI, C5YXY2_SORBI, C5Z1L0_SORBI, C5Z5Q9_SORBI, C5Z6N7_SORBI -> Sealing of the nuclear envelope (NE) by ESCRT-III, and Ubiquitin-dependent protein catabolic process via the multivesicular body sorting pathway
SORBI_K000800, A0A194YL42, A0A194YR46, A0A1B6PE69, A0A1B6Q6P2, A0A1B6QM38, A0A1B6QQ14, A0A1W0VW91, A0A1W0W601, A0A1W0W6J6, A0A1Z5R7R9, A0A1Z5RCL0, A0A1Z5S4X0, A0A1Z5S6W9, C5WMQ2_SORBI, C5WQT6_SORBI, C5WQT7_SORBI, C5WR95_SORBI, C5WR97_SORBI, C5WUX2_SORBI, C5WYG6_SORBI, C5X721_SORBI, C5X8I7_SORBI, C5XDI7_SORBI, C5XF33_SORBI, C5XHY8_SORBI, C5XLP9_SORBI, C5XQ57_SORBI, C5XR17_SORBI, C5XVD7_SORBI, C5XX36_SORBI, C5Y3K9_SORBI, C5Y8J9_SORBI, C5YHD0_SORBI, C5YXY2_SORBI, C5Z1L0_SORBI, C5Z5Q9_SORBI, C5Z6N7_SORBI -> Endosomal Sorting Complex Required For Transport (ESCRT), and Regulator of Vps4 activity in the MVB pathway
SORBI_K000800, A0A194YR46, A0A1B6PE69, A0A1B6Q6P2, A0A1B6QM38, A0A1B6QQ14, A0A1W0VW91, A0A1W0W601, A0A1W0W6J6, A0A1Z5R7R9, A0A1Z5RCL0, A0A1Z5S4X0, A0A1Z5S6W9, C5WMQ2_SORBI, C5WR95_SORBI, C5WR97_SORBI, C5WUX2_SORBI, C5WYG6_SORBI, C5X8I7_SORBI, C5XDI7_SORBI, C5XF33_SORBI, C5XHY8_SORBI, C5XLP9_SORBI, C5XQ57_SORBI, C5XR17_SORBI, C5XX36_SORBI, C5Y3K9_SORBI, C5Y8J9_SORBI, C5YHD0_SORBI, C5YXY2_SORBI, C5Z1L0_SORBI, C5Z5Q9_SORBI, C5Z6N7_SORBI -> Endosomal Sorting Complex Required For Transport (ESCRT)
SORBI_K000800, A0A194YR46, A0A1B6Q6P2, A0A1B6QQ14, A0A1W0W601, A0A1W0W6J6, A0A1Z5R7R9, A0A1Z5RCL0, A0A1Z5S4X0, A0A1Z5S6W9, C5WMQ2_SORBI, C5WR95_SORBI, C5WUX2_SORBI, C5WYG6_SORBI, C5X8I7_SORBI, C5XDI7_SORBI, C5XF33_SORBI, C5XHY8_SORBI, C5XLP9_SORBI, C5XQ57_SORBI, C5XR17_SORBI, C5XX36_SORBI, C5Y3K9_SORBI, C5Y8J9_SORBI, C5YXY2_SORBI, C5Z1L0_SORBI, C5Z5Q9_SORBI, C5Z6N7_SORBI -> Endosomal Sorting Complex Required For Transport (ESCRT)
SORBI_K000800, A0A1B6Q6P2, A0A1B6QQ14, A0A1W0W601, A0A1W0W6J6, A0A1Z5RCL0, A0A1Z5S4X0, C5WMQ2_SORBI, C5WR95_SORBI, C5WUX2_SORBI, C5WYG6_SORBI, C5X8I7_SORBI, C5XDI7_SORBI, C5XF33_SORBI, C5XHY8_SORBI, C5XLP9_SORBI, C5XQ57_SORBI, C5XR17_SORBI, C5XX36_SORBI, C5Y8J9_SORBI, C5YXY2_SORBI, C5Z1L0_SORBI, C5Z6N7_SORBI -> Endosomal Sorting Complex Required For Transport (ESCRT)
SORBI_K000800, A0A1B6Q6P2, A0A1B6QQ14, A0A1W0W601, A0A1Z5S4X0, C5WMQ2_SORBI, C5WUX2_SORBI, C5X8I7_SORBI, C5XHY8_SORBI, C5XLP9_SORBI, C5XR17_SORBI, C5XX36_SORBI -> ESCRT complex
SORBI_K000800, A0A1B6Q6P2, A0A1B6QQ14, A0A1W0W601, C5XLP9_SORBI, C5XX36_SORBI -> ESCRT assembly domain, and Snf8/Vps36 family
C5XF33_SORBI, C5XQ57_SORBI, C5YXY2_SORBI, C5Z1L0_SORBI, C5Z6N7_SORBI -> Multivesicular body membrane, and Vta1 like
A0A1B6Q966, A0A1B6QB52, A0A1B6QF84, A0A1Z5R1W3, A0A1Z5RE34, C5WQD6_SORBI, C5WTV8_SORBI, C5XK01_SORBI, C5XMM1_SORBI, C5Y6B8_SORBI, C5YHH1_SORBI, C5YPE5_SORBI -> tRNA synthetase class II core domain (G, H, P, S and T), and Valine-tRNA ligase
A0A1B6Q966, A0A1B6QB52, A0A1B6QF84, A0A1Z5R1W3, C5WQD6_SORBI, C5XMM1_SORBI, C5YHH1_SORBI -> Histidine-tRNA ligase, and Valine-tRNA ligase
A0A194YNM7, A0A194YR89, A0A1B6P8P7, A0A1B6PDJ4, A0A1B6PKC3, A0A1B6QCV9, A0A1W0VVB7, A0A1W0VXF9, A0A1W0VXH7, A0A1W0VYP6, A0A1W0W0M3, A0A1W0W6A3, A0A1Z5R1R1, A0A1Z5R3W2, A0A1Z5R6U7, A0A1Z5RA21, C5WRG6_SORBI, C5X0W3_SORBI, C5X420_SORBI, C5X6X8_SORBI, C5X8N6_SORBI, C5XGP5_SORBI, C5XJS0_SORBI, C5XKF6_SORBI, C5XSN7_SORBI, C5XT22_SORBI, C5XV04_SORBI, C5Y9Z4_SORBI, C5YAT6_SORBI, C5YB02_SORBI, C5YDB3_SORBI, C5YEL0_SORBI, C5YEQ1_SORBI, C5YJK5_SORBI, C5YNV6_SORBI, C5YQZ3_SORBI, C5YSU4_SORBI, C5Z1X3_SORBI, C5Z3B2_SORBI, C5Z5R0_SORBI, C5Z5Y0_SORBI, Q45RR7_SORBI -> Mixed, incl. Plastid fission, and Wax synthase
A0A194YNM7, A0A194YR89, A0A1B6P8P7, A0A1B6PDJ4, A0A1B6PKC3, A0A1B6QCV9, A0A1W0VVB7, A0A1W0VYP6, A0A1W0W0M3, A0A1W0W6A3, A0A1Z5RA21, C5WRG6_SORBI, C5X6X8_SORBI, C5X8N6_SORBI, C5XGP5_SORBI, C5XT22_SORBI, C5Y9Z4_SORBI, C5YAT6_SORBI, C5YB02_SORBI, C5YDB3_SORBI, C5YEL0_SORBI, C5YJK5_SORBI, C5YNV6_SORBI, C5YSU4_SORBI, C5Z1X3_SORBI, C5Z3B2_SORBI, C5Z5Y0_SORBI, Q45RR7_SORBI -> Mixed, incl. Plastid fission, and Wax synthase
A0A194YR89, A0A1B6P8P7, A0A1B6PDJ4, A0A1B6PKC3, A0A1W0VVB7, A0A1W0W6A3, C5X6X8_SORBI, C5X8N6_SORBI, C5XT22_SORBI, C5Y9Z4_SORBI, C5YB02_SORBI, C5YDB3_SORBI, C5YEL0_SORBI, C5YJK5_SORBI, C5YNV6_SORBI, C5YSU4_SORBI, C5Z1X3_SORBI, C5Z3B2_SORBI, C5Z5Y0_SORBI, Q45RR7_SORBI -> Plastid fission, and Wax synthase
A0A1B6PKC3, A0A1W0VVB7, A0A1W0W6A3, C5X8N6_SORBI, C5XT22_SORBI, C5YDB3_SORBI, C5YEL0_SORBI, C5YJK5_SORBI, C5YNV6_SORBI, C5YSU4_SORBI, Q45RR7_SORBI -> Plastid fission, and Wax synthase
A0A1W0W6A3, C5X8N6_SORBI, C5XT22_SORBI, C5YEL0_SORBI, C5YNV6_SORBI, Q45RR7_SORBI -> Plastid fission
A0A194YR89, A0A1B6P8P7, A0A1B6PDJ4, C5Y9Z4_SORBI, C5YB02_SORBI, C5Z5Y0_SORBI -> Contractile ring, and Pepsin-like domain
A0A1B6QCV9, A0A1W0W0M3, A0A1Z5RA21, C5WRG6_SORBI, C5XGP5_SORBI -> MORN repeat, and RNA nuclear export complex
A0A1W0VXF9, A0A1W0VXH7, A0A1Z5R1R1, A0A1Z5R3W2, A0A1Z5R6U7, C5X0W3_SORBI, C5X420_SORBI, C5XJS0_SORBI, C5XKF6_SORBI, C5XSN7_SORBI, C5XV04_SORBI, C5YEQ1_SORBI, C5YQZ3_SORBI, C5Z5R0_SORBI -> Mixed, incl. Vesicle transport protein SFT2, and EXS family
A0A1Z5R6U7, C5X0W3_SORBI, C5X420_SORBI, C5XSN7_SORBI, C5YEQ1_SORBI, C5YQZ3_SORBI, C5Z5R0_SORBI -> Mixed, incl. Vesicle transport protein SFT2, and EXS family
A0A1W0VXH7, A0A1Z5R1R1, A0A1Z5R3W2, C5XKF6_SORBI, C5XV04_SORBI -> Vesicle transport protein SFT2, and Regulation of cell differentiation
A0A1B6PA80, A0A1B6PQ86, A0A1W0VVH5, A0A1Z5R4J2, A0A1Z5S983, C5XAB5_SORBI, C5XLS9_SORBI, C5YB32_SORBI, C5YBQ3_SORBI, C5Z442_SORBI, C5Z871_SORBI -> Mixed, incl. Phospholipase A1-II, and Cell division protein Cdc14
A0A1B6PQ86, A0A1W0VVH5, A0A1Z5S983, C5XAB5_SORBI, C5YBQ3_SORBI, C5Z871_SORBI -> Mixed, incl. Cell division protein Cdc14, and Positive regulation of defense response to insect
A0A1Z5RE34, C5WTV8_SORBI, C5XK01_SORBI, C5Y6B8_SORBI, C5YPE5_SORBI -> Tryptophan-tRNA ligase, and seryl-tRNA aminoacylation
A0A1B6PA80, A0A1Z5R4J2, C5XLS9_SORBI, C5YB32_SORBI, C5Z442_SORBI -> Phospholipase A1-II, and Zinc finger C2H2-type
A0A194YGU2, A0A194YK10, A0A194YNN2, A0A194YQX8, A0A1B6PA78, A0A1B6PEN3, A0A1B6PIH9, A0A1B6PKM3, A0A1B6PL43, A0A1B6PLP3, A0A1B6PN94, A0A1B6Q4D2, A0A1B6QHC8, A0A1B6QIU1, A0A1B6QPX0, A0A1W0VSN7, A0A1W0VY50, A0A1W0VZM5, A0A1Z5R224, A0A1Z5R3K5, A0A1Z5R8B1, A0A1Z5RHC1, A0A1Z5RNN5, A0A1Z5S568, C5WM64_SORBI, C5WN63_SORBI, C5WR61_SORBI, C5WSZ6_SORBI, C5WUT8_SORBI, C5WWS9_SORBI, C5WYG5_SORBI, C5X056_SORBI, C5X3J4_SORBI, C5X6Y2_SORBI, C5X8B4_SORBI, C5XGS3_SORBI, C5XHF2_SORBI, C5XJS5_SORBI, C5XJW2_SORBI, C5XLD8_SORBI, C5XMS1_SORBI, C5XNT7_SORBI, C5XPF3_SORBI, C5XQ78_SORBI, C5XX35_SORBI, C5XX59_SORBI, C5XY23_SORBI, C5XYJ2_SORBI, C5Y466_SORBI, C5YFT1_SORBI, C5YSD4_SORBI, C5YVD2_SORBI, C5YZZ9_SORBI, C5Z042_SORBI, C5Z168_SORBI, C5Z3S2_SORBI, C5Z545_SORBI, C5Z6X6_SORBI, C5Z943_SORBI, Sb0012s006000 -> Mixed, incl. Phosphatase complex, and Serine/threonine-specific protein phosphatase/bis(5-nucleosyl)-tetraphosphatase
A0A194YGU2, A0A194YK10, A0A194YNN2, A0A194YQX8, A0A1B6PA78, A0A1B6PEN3, A0A1B6PIH9, A0A1B6PKM3, A0A1B6PL43, A0A1B6PLP3, A0A1B6PN94, A0A1B6QHC8, A0A1B6QIU1, A0A1W0VSN7, A0A1W0VZM5, A0A1Z5R224, A0A1Z5R8B1, A0A1Z5RHC1, A0A1Z5RNN5, A0A1Z5S568, C5WM64_SORBI, C5WN63_SORBI, C5WR61_SORBI, C5WSZ6_SORBI, C5WUT8_SORBI, C5WWS9_SORBI, C5WYG5_SORBI, C5X056_SORBI, C5X3J4_SORBI, C5X6Y2_SORBI, C5X8B4_SORBI, C5XGS3_SORBI, C5XHF2_SORBI, C5XJS5_SORBI, C5XJW2_SORBI, C5XLD8_SORBI, C5XMS1_SORBI, C5XPF3_SORBI, C5XQ78_SORBI, C5XX35_SORBI, C5XX59_SORBI, C5XY23_SORBI, C5XYJ2_SORBI, C5Y466_SORBI, C5YFT1_SORBI, C5YSD4_SORBI, C5YVD2_SORBI, C5YZZ9_SORBI, C5Z042_SORBI, C5Z168_SORBI, C5Z3S2_SORBI, C5Z545_SORBI, C5Z6X6_SORBI, C5Z943_SORBI, Sb0012s006000 -> Phosphatase complex, and Serine/threonine-specific protein phosphatase/bis(5-nucleosyl)-tetraphosphatase
A0A194YGU2, A0A194YK10, A0A194YNN2, A0A194YQX8, A0A1B6PA78, A0A1B6PIH9, A0A1B6PL43, A0A1B6PLP3, A0A1B6PN94, A0A1B6QHC8, A0A1B6QIU1, A0A1W0VSN7, A0A1W0VZM5, A0A1Z5R224, A0A1Z5R8B1, A0A1Z5RNN5, C5WM64_SORBI, C5WN63_SORBI, C5WSZ6_SORBI, C5WWS9_SORBI, C5WYG5_SORBI, C5X056_SORBI, C5X3J4_SORBI, C5X6Y2_SORBI, C5X8B4_SORBI, C5XGS3_SORBI, C5XHF2_SORBI, C5XJS5_SORBI, C5XJW2_SORBI, C5XLD8_SORBI, C5XMS1_SORBI, C5XPF3_SORBI, C5XQ78_SORBI, C5XX35_SORBI, C5XY23_SORBI, C5Y466_SORBI, C5YVD2_SORBI, C5YZZ9_SORBI, C5Z042_SORBI, C5Z168_SORBI, C5Z3S2_SORBI, C5Z545_SORBI, C5Z6X6_SORBI, C5Z943_SORBI -> Magnesium-dependent protein serine/threonine phosphatase complex, and Serine/Threonine protein phosphatase PP2A-like
A0A194YGU2, A0A194YK10, A0A194YNN2, A0A194YQX8, A0A1B6PIH9, A0A1B6PL43, A0A1B6QHC8, A0A1B6QIU1, A0A1W0VSN7, A0A1Z5R224, A0A1Z5R8B1, A0A1Z5RNN5, C5WM64_SORBI, C5WWS9_SORBI, C5WYG5_SORBI, C5X3J4_SORBI, C5X6Y2_SORBI, C5X8B4_SORBI, C5XGS3_SORBI, C5XJS5_SORBI, C5XLD8_SORBI, C5XMS1_SORBI, C5XQ78_SORBI, C5XX35_SORBI, C5XY23_SORBI, C5Y466_SORBI, C5YZZ9_SORBI, C5Z042_SORBI, C5Z168_SORBI, C5Z3S2_SORBI, C5Z545_SORBI, C5Z6X6_SORBI, C5Z943_SORBI -> Cyclin A/B1/B2 associated events during G2/M transition, and Protein phosphatase 2A, regulatory B subunit, B56
A0A194YGU2, A0A194YK10, A0A194YNN2, A0A194YQX8, A0A1B6PL43, A0A1B6QHC8, A0A1B6QIU1, A0A1W0VSN7, A0A1Z5R224, A0A1Z5RNN5, C5WWS9_SORBI, C5WYG5_SORBI, C5X3J4_SORBI, C5X6Y2_SORBI, C5X8B4_SORBI, C5XJS5_SORBI, C5XLD8_SORBI, C5XMS1_SORBI, C5XQ78_SORBI, C5XX35_SORBI, C5XY23_SORBI, C5YZZ9_SORBI, C5Z042_SORBI, C5Z168_SORBI, C5Z3S2_SORBI, C5Z6X6_SORBI, C5Z943_SORBI -> Cyclin A/B1/B2 associated events during G2/M transition, and Magnesium-dependent protein serine/threonine phosphatase complex
A0A194YGU2, A0A194YK10, A0A194YNN2, A0A194YQX8, A0A1B6PL43, A0A1B6QHC8, A0A1W0VSN7, A0A1Z5R224, A0A1Z5RNN5, C5WWS9_SORBI, C5WYG5_SORBI, C5X8B4_SORBI, C5XJS5_SORBI, C5XLD8_SORBI, C5XQ78_SORBI, C5XX35_SORBI, C5XY23_SORBI, C5YZZ9_SORBI, C5Z042_SORBI, C5Z3S2_SORBI, C5Z6X6_SORBI, C5Z943_SORBI -> Cyclin A/B1/B2 associated events during G2/M transition, and Protein phosphatase 4 complex
A0A194YGU2, A0A194YK10, A0A194YNN2, A0A194YQX8, A0A1B6PL43, A0A1B6QHC8, A0A1Z5R224, C5WYG5_SORBI, C5X8B4_SORBI, C5XJS5_SORBI, C5XLD8_SORBI, C5XQ78_SORBI, C5XX35_SORBI, C5XY23_SORBI, C5Z3S2_SORBI, C5Z6X6_SORBI, C5Z943_SORBI -> Cyclin A/B1/B2 associated events during G2/M transition, and Protein phosphatase 4 complex
A0A194YGU2, A0A194YK10, A0A194YNN2, A0A194YQX8, A0A1B6PL43, A0A1B6QHC8, C5WYG5_SORBI, C5XLD8_SORBI, C5XQ78_SORBI, C5XX35_SORBI, C5XY23_SORBI, C5Z3S2_SORBI -> Cyclin A/B1/B2 associated events during G2/M transition
A0A194YGU2, A0A194YK10, A0A194YQX8, C5WYG5_SORBI, C5XQ78_SORBI, C5XX35_SORBI -> PP2A regulatory subunit B, EF-hand domain, and HEAT repeats
A0A1Z5R224, C5X8B4_SORBI, C5XJS5_SORBI, C5Z6X6_SORBI, C5Z943_SORBI -> Protein phosphatase 4 complex, and Phosphatase activator activity
A0A1W0VSN7, A0A1Z5RNN5, C5WWS9_SORBI, C5YZZ9_SORBI, C5Z042_SORBI -> Cyclin A/B1/B2 associated events during G2/M transition
A0A1B6PA78, A0A1B6PN94, A0A1W0VZM5, C5WN63_SORBI, C5X056_SORBI, C5XHF2_SORBI -> Mixed, incl. SIT4 phosphatase-associated protein, and TAP42-like family
A0A1Z5RHC1, A0A1Z5S568, C5WUT8_SORBI, C5XX59_SORBI, C5YSD4_SORBI -> Mixed, incl. Protein phosphatase inhibitor 2 (IPP-2), and Kelch motif
